One subsystem of Gut microbiome atlas model msp_0616, a genome-scale metabolic model of Prevotella buccae (metagenomic species pangenome msp_0616): 4 reactions.
The model file names no subsystems; reactions are grouped by the subsystem or pathway that their identifiers have in BiGG, VMH, KEGG or MetaCyc, so a group may be only a fragment of its pathway.

reaction | equation | compartment | EC | gene rule | PMID
octanoyl-[acp]:protein N6-octanoyltransferase | Octanoyl-ACP + Apoprotein => H+ + ACP + Protein N6-(octanoyl)lysine | cytosol | 2.3.1.181 | - | -
protein N6-(octanoyl)lysine:sulfur sulfurtransferase | 2 S-Adenosyl-L-methionine + 2 S + Protein N6-(octanoyl)lysine => 2 L-Methionine + 2 5'-Deoxyadenosine + Protein N6-(lipoyl)lysine | cytosol | 2.8.1.8 | - | -
ATP:lipoate adenylyltransferase | ATP + H+ + Lipoate <=> PPi + Lipoyl-AMP | cytosol | 2.7.7.63 | - | -
rxn07585 | Lipoyl-AMP + Apoprotein => AMP + H+ + Protein N6-(lipoyl)lysine | cytosol | 2.7.7.63 | - | -

Subsystem: Lipoic acid metabolism